cholesterol biosynthesis I in Chlorella ohadii
Subsystem of Chlorella Ohadii GEM (fayazsoleymani/c_ohadii_GEM), a genome-scale metabolic model of Chlorella ohadii. It holds 3 reactions and 6 genes.

1. selenite  ABC transporter;selenite ABC transporter (TRANS-RXN0-479)
   H2O + ATP => selenite + phosphate + H+ + ADP  (cytoplasm)
   Genes: (KAI7838389.1 and KAI7841816.1) or KAI7842666.1

2. cholesterol,NADPH:oxygen oxidoreductase (24-hydroxylating) (1.14.13.98-RXN), EC 1.14.14.25
   Red-NADPH-Hemoprotein-Reductases + oxygen + cholesterol => (24S)-24-hydroxycholesterol + Ox-NADPH-Hemoprotein-Reductases + H2O  (mitochondrion)
   Genes: KAI7836150.1 or KAI7840956.1

3. [sulfur-carrier protein ThiS] adenylyltransferase;ThiS adenylyltransferase (RXN-9789), EC 2.7.7.73
   Thi-S + H+ + ATP => Adenylated-ThiS-Proteins + diphosphate  (cytoplasm)
   Genes: KAI7842611.1

Genes: KAI7838389.1, KAI7841816.1, KAI7842666.1, KAI7836150.1, KAI7840956.1, KAI7842611.1